Pathway: Sphingolipid metabolism - Granulosicoccus antarcticus
KEGG pathway gai00600
Organism: Granulosicoccus antarcticus (Prokaryotes > Bacteria > other Gammaproteobacteria > Granulosicoccus)
Genes are placed on KEGG's reference pathway by orthology. The organism may not use every step.
Class: Metabolism > Lipid metabolism

[Reactions]
Digalactosylceramide => Galactosylceramide. Digalactosylceramide + H2O <=> Galactosylceramide + D-Galactose (R04019, EC 3.2.1.22). Catalysed by alpha-galactosidase: rafA (IMCC3135_27800).
Gangliotriaosylceramide-II3 sulfate => Lactosylceramide sulfate. Gangliotriaosylceramide-II3 sulfate + H2O <=> Lactosylceramide sulfate + N-Acetyl-D-galactosamine (R12963, EC 3.2.1.52). Catalysed by hexosaminidase: chb (IMCC3135_25455).
Globoside => alpha-D-Galactosyl-(1->4)-beta-D-galactosyl-(1->4)-beta-D-glucosyl-(1<->1)-ceramide. alpha-D-Galactosyl-(1->4)-beta-D-galactosyl-(1->4)-beta-D-glucosyl-(1<->1)-ceramide + N-Acetyl-D-galactosamine <=> Globoside + H2O (R04184, EC 3.2.1.52). Catalysed by hexosaminidase: chb.
alpha-D-Galactosyl-(1->4)-beta-D-galactosyl-(1->4)-beta-D-glucosyl-(1<->1)-ceramide => Lactosylceramide. alpha-D-Galactosyl-(1->4)-beta-D-galactosyl-(1->4)-beta-D-glucosyl-(1<->1)-ceramide + H2O <=> D-Galactose + Lactosylceramide (R03618, EC 3.2.1.22). Catalysed by alpha-galactosidase: rafA.
N-Acetyl-D-galactosaminyl-(N-acetylneuraminyl)-D-galactosyl-D-glucosylceramide => GM3. N-Acetyl-D-galactosaminyl-(N-acetylneuraminyl)-D-galactosyl-D-glucosylceramide + H2O <=> GM3 + N-Acetyl-D-galactosamine (R04586, EC 3.2.1.52). Catalysed by hexosaminidase: chb.
GA2 => Lactosylceramide. GA2 + H2O <=> Lactosylceramide + N-Acetyl-D-galactosamine (R03492, EC 3.2.1.52). Catalysed by hexosaminidase: chb.
